Lysine biosynthesis - Microbacterium paludicola
KEGG pathway mpal00300
Organism: Microbacterium paludicola (Prokaryotes > Bacteria > Actinomycetota > Microbacterium)
Projected from a reference pathway through KEGG orthologs, so not all of it need apply to this organism.
Class: Metabolism > Amino acid metabolism

Lysine biosynthesis, succinyl-DAP pathway, aspartate => lysine (module M00016, complete in this genome):
(1) L-Aspartate => 4-Phospho-L-aspartate. ATP + L-Aspartate <=> ADP + 4-Phospho-L-aspartate (R00480, EC 2.7.2.4). Catalysed by aspartate kinase: BO218_00035, BO218_15990.
(2) 4-Phospho-L-aspartate => L-Aspartate 4-semialdehyde. L-Aspartate 4-semialdehyde + Orthophosphate + NADP+ <=> 4-Phospho-L-aspartate + NADPH + H+ (R02291, EC 1.2.1.11). Catalysed by aspartate-semialdehyde dehydrogenase: BO218_00055, BO218_16010.
(3) L-Aspartate 4-semialdehyde => (2S,4S)-4-Hydroxy-2,3,4,5-tetrahydrodipicolinate. L-Aspartate 4-semialdehyde + Pyruvate <=> (2S,4S)-4-Hydroxy-2,3,4,5-tetrahydrodipicolinate + H2O (R10147, EC 4.3.3.7). Catalysed by 4-hydroxy-tetrahydrodipicolinate synthase: BO218_05950.
(4) (2S,4S)-4-Hydroxy-2,3,4,5-tetrahydrodipicolinate => 2,3,4,5-Tetrahydrodipicolinate. 2,3,4,5-Tetrahydrodipicolinate + NAD+ + H2O <=> (2S,4S)-4-Hydroxy-2,3,4,5-tetrahydrodipicolinate + NADH + H+ (R04198, EC 1.17.1.8). Catalysed by 4-hydroxy-tetrahydrodipicolinate reductase: BO218_05990. Alternatively: 2,3,4,5-Tetrahydrodipicolinate + NADP+ + H2O <=> (2S,4S)-4-Hydroxy-2,3,4,5-tetrahydrodipicolinate + NADPH + H+ (R04199, EC 1.17.1.8). Catalysed by 4-hydroxy-tetrahydrodipicolinate reductase: BO218_05990.
(5) 2,3,4,5-Tetrahydrodipicolinate => N-Succinyl-2-L-amino-6-oxoheptanedioate. Succinyl-CoA + 2,3,4,5-Tetrahydrodipicolinate + H2O <=> CoA + N-Succinyl-2-L-amino-6-oxoheptanedioate (R04365, EC 2.3.1.117). Catalysed by 2,3,4,5-tetrahydropyridine-2,6-dicarboxylate N-succinyltransferase: BO218_02305.
(6) N-Succinyl-2-L-amino-6-oxoheptanedioate <=> N-Succinyl-LL-2,6-diaminoheptanedioate. N-Succinyl-LL-2,6-diaminoheptanedioate + 2-Oxoglutarate <=> N-Succinyl-2-L-amino-6-oxoheptanedioate + L-Glutamate (R04475, EC 2.6.1.17). Catalysed by acetylornithine/N-succinyldiaminopimelate aminotransferase: BO218_05725; N-succinyldiaminopimelate aminotransferase: BO218_04240.
(7) N-Succinyl-LL-2,6-diaminoheptanedioate => LL-2,6-Diaminoheptanedioate. N-Succinyl-LL-2,6-diaminoheptanedioate + H2O <=> Succinate + LL-2,6-Diaminoheptanedioate (R02734, EC 3.5.1.18). Catalysed by succinyl-diaminopimelate desuccinylase: BO218_02310.
(8) LL-2,6-Diaminoheptanedioate <=> meso-2,6-Diaminoheptanedioate (R02735, EC 5.1.1.7). Catalysed by diaminopimelate epimerase: BO218_05885.
(9) meso-2,6-Diaminoheptanedioate => L-Lysine. meso-2,6-Diaminoheptanedioate <=> L-Lysine + CO2 (R00451, EC 4.1.1.20). Catalysed by diaminopimelate decarboxylase: BO218_15600.

Further reactions:
* meso-2,6-Diaminoheptanedioate => UDP-N-acetylmuramoyl-L-alanyl-gamma-D-glutamyl-meso-2,6-diaminopimelate. ATP + UDP-N-acetylmuramoyl-L-alanyl-D-glutamate + meso-2,6-Diaminoheptanedioate <=> ADP + Orthophosphate + UDP-N-acetylmuramoyl-L-alanyl-gamma-D-glutamyl-meso-2,6-diaminopimelate (R02788, EC 6.3.2.13). Catalysed by UDP-N-acetylmuramoyl-L-alanyl-D-glutamate--2,6-diaminopimelate ligase: BO218_13655, BO218_15770.
* UDP-N-acetylmuramoyl-L-alanyl-gamma-D-glutamyl-meso-2,6-diaminopimelate => UDP-N-acetylmuramoyl-L-alanyl-D-glutamyl-6-carboxy-L-lysyl-D-alanyl-D-alanine. ATP + UDP-N-acetylmuramoyl-L-alanyl-gamma-D-glutamyl-meso-2,6-diaminopimelate + D-Alanyl-D-alanine <=> ADP + Orthophosphate + UDP-N-acetylmuramoyl-L-alanyl-D-glutamyl-6-carboxy-L-lysyl-D-alanyl-D-alanine (R04617, EC 6.3.2.10). Catalysed by UDP-N-acetylmuramoyl-tripeptide--D-alanyl-D-alanine ligase: BO218_05300.
* L-Homoserine <=> L-Aspartate 4-semialdehyde. L-Homoserine + NAD+ <=> L-Aspartate 4-semialdehyde + NADH + H+ (R01773, EC 1.1.1.3). Catalysed by homoserine dehydrogenase: BO218_15605.
* L-Homoserine <=> L-Aspartate 4-semialdehyde. L-Homoserine + NADP+ <=> L-Aspartate 4-semialdehyde + NADPH + H+ (R01775, EC 1.1.1.3). Catalysed by homoserine dehydrogenase: BO218_15605.

Modules complete in this genome:
* Lysine biosynthesis, succinyl-DAP pathway, aspartate => lysine (M00016)
